Glycosylphosphatidylinositol-anchor biosynthesis in Nonomuraea jabiensis

Class: Glycolipid biosynthesis. Proteins placed by automatic annotation (unreviewed entries).

Other members. Genes: HD596_002692 (A0A7W9G2G1)
